N(7)-methylguanine-tRNA biosynthesis in Aliiruegeria haliotis

Class: tRNA modification. Proteins placed by automatic annotation (unreviewed entries).

Member: tRNA (guanine(46)-N(7))-methyltransferase (EC 2.1.1.33). Genes: trmB (CLV78_102593, A0A2T0RW44)
  guanosine(46) in tRNA + S-adenosyl-L-methionine = N(7)-methylguanosine(46) in tRNA + S-adenosyl-L-homocysteine [RHEA:42708]
